Valine, leucine and isoleucine biosynthesis - Magnetospirillum gryphiswaldense MSR-1
KEGG pathway mgry00290
Organism: Magnetospirillum gryphiswaldense MSR-1 (Prokaryotes > Bacteria > Alphaproteobacteria > Magnetospirillum)
The steps and any description are KEGG's general ones. This genome's genes are matched to them by orthology.
Class: Metabolism > Amino acid metabolism

[Valine/isoleucine biosynthesis, pyruvate => valine / 2-oxobutanoate => isoleucine (module M00019, complete in this genome)]
1. Pyruvate => (S)-2-Acetolactate. (S)-2-Acetolactate + CO2 <=> 2 Pyruvate (R00226, EC 2.2.1.6). Catalysed by acetolactate synthase I/II/III large subunit: ilvI (MSR1_17710); acetolactate synthase I/III small subunit: ilvH (MSR1_17720).
2. (S)-2-Acetolactate <=> 3-Hydroxy-3-methyl-2-oxobutanoic acid (R05071, EC 1.1.1.86). Catalysed by ketol-acid reductoisomerase: ilvC (MSR1_17730).
3. 3-Hydroxy-3-methyl-2-oxobutanoic acid <=> (R)-2,3-Dihydroxy-3-methylbutanoate. (R)-2,3-Dihydroxy-3-methylbutanoate + NADP+ <=> 3-Hydroxy-3-methyl-2-oxobutanoic acid + NADPH + H+ (R04440, EC 1.1.1.86). Catalysed by ketol-acid reductoisomerase: ilvC.
Alternative to steps 2-3: (S)-2-Acetolactate => (R)-2,3-Dihydroxy-3-methylbutanoate. (R)-2,3-Dihydroxy-3-methylbutanoate + NADP+ <=> (S)-2-Acetolactate + NADPH + H+ (R04439, EC 1.1.1.86). Catalysed by ketol-acid reductoisomerase: ilvC.
4. (R)-2,3-Dihydroxy-3-methylbutanoate => 3-Methyl-2-oxobutanoic acid. (R)-2,3-Dihydroxy-3-methylbutanoate <=> 3-Methyl-2-oxobutanoic acid + H2O (R04441, EC 4.2.1.9). Catalysed by dihydroxy-acid dehydratase: ilvD (MSR1_12320).
5. 3-Methyl-2-oxobutanoic acid => L-Valine. L-Valine + 2-Oxoglutarate <=> 3-Methyl-2-oxobutanoic acid + L-Glutamate (R01214, EC 2.6.1.42). Catalysed by branched-chain amino acid aminotransferase: dat_2 (MSR1_24770), ilvE (MSR1_35160).
6. New starting compound: 2-Oxobutanoate => (S)-2-Aceto-2-hydroxybutanoate. Pyruvate + 2-Oxobutanoate <=> (S)-2-Aceto-2-hydroxybutanoate + CO2 (R08648, EC 2.2.1.6). Catalysed by acetolactate synthase I/II/III large subunit: ilvI; acetolactate synthase I/III small subunit: ilvH.
7. (S)-2-Aceto-2-hydroxybutanoate <=> (R)-3-Hydroxy-3-methyl-2-oxopentanoate (R05069, EC 1.1.1.86). Catalysed by ketol-acid reductoisomerase: ilvC.
8. (R)-3-Hydroxy-3-methyl-2-oxopentanoate <=> (R)-2,3-Dihydroxy-3-methylpentanoate. (R)-2,3-Dihydroxy-3-methylpentanoate + NADP+ <=> (R)-3-Hydroxy-3-methyl-2-oxopentanoate + NADPH + H+ (R05068, EC 1.1.1.86). Catalysed by ketol-acid reductoisomerase: ilvC.
9. (R)-2,3-Dihydroxy-3-methylpentanoate => (S)-3-Methyl-2-oxopentanoic acid. (R)-2,3-Dihydroxy-3-methylpentanoate <=> (S)-3-Methyl-2-oxopentanoic acid + H2O (R05070, EC 4.2.1.9). Catalysed by dihydroxy-acid dehydratase: ilvD.
10. (S)-3-Methyl-2-oxopentanoic acid => L-Isoleucine. L-Isoleucine + 2-Oxoglutarate <=> (S)-3-Methyl-2-oxopentanoic acid + L-Glutamate (R02199, EC 2.6.1.42). Catalysed by branched-chain amino acid aminotransferase: dat_2, ilvE.

[Leucine biosynthesis, 2-oxoisovalerate => 2-oxoisocaproate (module M00432, complete in this genome)]
1. 3-Methyl-2-oxobutanoic acid + Acetyl-CoA => alpha-Isopropylmalate. alpha-Isopropylmalate + CoA <=> Acetyl-CoA + 3-Methyl-2-oxobutanoic acid + H2O (R01213, EC 2.3.3.13). Catalysed by 2-isopropylmalate synthase: leuA_2 (MSR1_17760), leuA_4 (MSR1_37910), leuA_1 (MSR1_16250).
2. alpha-Isopropylmalate <=> (2R,3S)-3-Isopropylmalate. alpha-Isopropylmalate <=> 2-Isopropylmaleate + H2O (R03968, EC 4.2.1.33). Catalysed by 3-isopropylmalate/(R)-2-methylmalate dehydratase large subunit: leuC (MSR1_32640); 3-isopropylmalate/(R)-2-methylmalate dehydratase small subunit: leuD (MSR1_32660). Then: (2R,3S)-3-Isopropylmalate <=> 2-Isopropylmaleate + H2O (R04001, EC 4.2.1.33). Catalysed by 3-isopropylmalate/(R)-2-methylmalate dehydratase large subunit: leuC; 3-isopropylmalate/(R)-2-methylmalate dehydratase small subunit: leuD.
3. (2R,3S)-3-Isopropylmalate => 4-Methyl-2-oxopentanoate. (2R,3S)-3-Isopropylmalate + NAD+ <=> (2S)-2-Isopropyl-3-oxosuccinate + NADH + H+ (R04426, EC 1.1.1.85). Catalysed by 3-isopropylmalate dehydrogenase: leuB (MSR1_32670). Then: 4-Methyl-2-oxopentanoate + CO2 <=> (2S)-2-Isopropyl-3-oxosuccinate (R01652). Non-enzymatic.

[Isoleucine biosynthesis, pyruvate => 2-oxobutanoate (module M00535, partly present)]
1. Pyruvate => (R)-2-Methylmalate. Reaction R07399. No gene is listed for this step.
2. (R)-2-Methylmalate => 2-Methylmaleate. (R)-2-Methylmalate <=> 2-Methylmaleate + H2O (R03896, EC 4.2.1.35). Catalysed by 3-isopropylmalate/(R)-2-methylmalate dehydratase large subunit: leuC; 3-isopropylmalate/(R)-2-methylmalate dehydratase small subunit: leuD.
3. 2-Methylmaleate => D-erythro-3-Methylmalate. 2-Methylmaleate + H2O <=> D-erythro-3-Methylmalate (R03898, EC 4.2.1.35). Catalysed by 3-isopropylmalate/(R)-2-methylmalate dehydratase large subunit: leuC; 3-isopropylmalate/(R)-2-methylmalate dehydratase small subunit: leuD.
4. D-erythro-3-Methylmalate => 2-Oxobutanoate. 2-Oxobutanoate + CO2 + NADH + H+ <=> D-erythro-3-Methylmalate + NAD+ (R00994, EC 1.1.1.85). Catalysed by 3-isopropylmalate dehydrogenase: leuB.

[Further reactions]
L-Threonine => 2-Oxobutanoate. L-Threonine <=> 2-Oxobutanoate + Ammonia (R00996, EC 4.3.1.19). Catalysed by threonine dehydratase: tdcB (MSR1_11630).
L-Leucine <=> 4-Methyl-2-oxopentanoate. L-Leucine + 2-Oxoglutarate <=> 4-Methyl-2-oxopentanoate + L-Glutamate (R01090, EC 2.6.1.42). Catalysed by branched-chain amino acid aminotransferase: dat_2, ilvE.

[Modules complete in this genome]
Valine/isoleucine biosynthesis, pyruvate => valine / 2-oxobutanoate => isoleucine (M00019)
Isoleucine biosynthesis, threonine => 2-oxobutanoate => isoleucine (M00570)
Leucine biosynthesis, 2-oxoisovalerate => 2-oxoisocaproate (M00432)
